EMBL GEMs Ruegeria pomeroyi DSS 3: genome-scale metabolic model of Ruegeria pomeroyi DSS 3
Built automatically with CarveMe from the RefSeq genome (Machado et al. 2018, PMID 30192979).

The model has 1646 reactions, 1188 metabolites and 940 genes. Metabolites by compartment: cytosol 862, periplasm 190, extracellular space 136.
The model file names no subsystems; reactions are grouped by the subsystem or pathway that their identifiers have in BiGG, VMH, KEGG or MetaCyc, so a group may be only a fragment of its pathway.

Subsystems (reactions, genes):
- Exchange and demand reactions: 136, 0
- Cofactor and Prosthetic Group Biosynthesis: 135, 121
- Transport, Inner Membrane: 122, 99
- Glycerophospholipid metabolism: 109, 18
- Cell Envelope Biosynthesis: 103, 42
- Alternate Carbon Metabolism: 99, 84
- Nucleotide Salvage Pathway: 98, 62
- Transport, Outer Membrane Porin: 68, 3
- Transport: 59, 86
- Membrane Lipid Metabolism: 59, 44
- Arginine and proline metabolism: 38, 41
- Inorganic Ion Transport and Metabolism: 27, 23
- Murein Recycling: 25, 17
- Transport, extracellular: 25, 17
- Valine, leucine, and isoleucine metabolism: 21, 28
- Transport, Outer Membrane: 20, 5
- Purine and Pyrimidine Biosynthesis: 20, 21
- Methionine Metabolism: 19, 13
- Reactions with no subsystem: 19, 14
- Tyrosine, Tryptophan, and Phenylalanine Metabolism: 19, 30
- Lysine metabolism: 16, 10
- Histidine metabolism: 16, 19
- PHAs Metabolism: 14, 2
- Glycolysis / Gluconeogenesis: 14, 17
- Oxidative Phosphorylation: 13, 19
- Pyruvate metabolism: 12, 15
- Cysteine Metabolism: 12, 16
- Amino acids and related molecules: 12, 9
- Threonine and Lysine Metabolism: 12, 16
- Pentose phosphate pathway: 12, 13
- Murein Biosynthesis: 12, 11
- Folate Metabolism: 11, 12
- Lipopolysaccharide Biosynthesis / Recycling: 11, 9
- Membrane Metabolism: 10, 1
- Citric Acid Cycle: 9, 10
- Carbohydrates and related molecules: 9, 4
- 4 hydroxyphenylacetate catabolism: 8, 7
- Aromatic Compounds Degradation, B Ketoadipate pathway: 8, 7
- Alanine and Aspartate Metabolism: 8, 13
- Glycine and Serine Metabolism: 8, 12
- Nitrogen metabolism: 7, 8
- Tyrosine metabolism: 6, 6
- Nucleotides and nucleic acids: 6, 5
- Lipids: 6, 3
- Vitamins and Cofactor Biosynthesis: 6, 4
- Aromatic Compound degradation: 6, 2
- Fatty acid synthesis: 6, 5
- Anaplerotic Reactions: 6, 8
- Amino Acid Metabolism: 5, 5
- Sulfur metabolism: 5, 4
- Polyprenyl Metabolism: 5, 2
- Central Metabolism: 5, 7
- NAD Metabolism: 5, 5
- Nucleotides: 4, 3
- Methylglyoxal Metabolism: 4, 5
- Energy Metabolism: 4, 2
- Valine, leucine and isoleucine degradation: 4, 3
- Glutamate metabolism: 4, 10
- Glycine, serine, alanine, and threonine metabolism: 4, 4
- Glycolysis: 3, 2
- Fatty Acid Degradation: 3, 3
- Riboflavin metabolism: 3, 3
- Propanoate metabolism: 3, 5
- Nucleotide Metabolism: 3, 4
- TCA cycle: 3, 7
- Glycine, serine and threonine metabolism: 3, 3
- Pyrimidine catabolism: 3, 3
- Fatty acid activation: 3, 4
- Fatty Acid Metabolism: 3, 0
- Fructose and mannose metabolism: 3, 2
- Putative Transporters: 3, 0
- Glycerolipid metabolism: 2, 4
- Redox Metabolism: 2, 3
- Alternate Carbon and Nitrogen source, Amines and Polyamines Metabolism: 2, 3
- Aromatic Compounds Degradation, Toluene Pathway: 2, 2
- Other Amino Acid Metabolism: 2, 4
- Folate biosynthesis: 2, 1
- Phosphate and sulfur: 2, 0
- Glyoxylate and dicarboxylate metabolism: 2, 5
- Glyoxylate Metabolism: 2, 3
- Glutathione metabolism: 2, 2
- Channel-type facilitator: 2, 6
- Biomass and maintenance functions: 2, 3
- Gluconeogenesis: 2, 2
- Respiration: 2, 1
- Benzoate degradation: 1, 2
- Urea cycle and metabolism of amino groups: 1, 1
- Purine metabolism (De novo): 1, 2
- Stickland Reaction: 1, 1
- Phenylacetyl-CoA pathway: 1, 3
- Methane metabolism: 1, 3
- Wood Ljungadhl Pathway: 1, 1
- Membrane bioenergetics: 1, 0
- Photosynthesis: 1, 0
- One carbon pool by folate: 1, 4
- Calvin cycle/Pentose phosphate pathway: 1, 1
- Purine metabolism: 1, 1
- Butanoate metabolism: 1, 0
- Terpenoid backbone biosynthesis: 1, 1
- Fatty acid elongation: 1, 2
- Starch and sucrose metabolism: 1, 0
- Inositol phosphate metabolism: 1, 2
- 1 2 Propanediol Catabolism: 1, 1
- Inositol Metabolism: 1, 1
- Other: 1, 0
- Aromatic Acid Breakdown: 1, 1
- Phenylalanine metabolism: 1, 5
- Vitamin B6 metabolism: 1, 1
- Pyridoxine Metabolism: 1, 1
- PEP-dependent transporter: 1, 0
- Secondary transporters: 1, 0
- Alanine, aspartate and glutamate metabolism: 1, 2
- Oxidoreduction of electron transfer metabolites: 1, 1
- SUCC transport: 1, 1
- Cofactor and Prosthetic Group Metabolism: 1, 3
- ATP-driven transport: 1, 9
- Pyrimidine metabolism: 1, 1
- Thiamine metabolism: 1, 1
- Tryptophan metabolism: 1, 6
- UREA CYCLE: 1, 7
- Transport, ABC system: 1, 5

Biomass reaction Biomass reaction: 0.000215957 10-Formyltetrahydrofolate + 0.497466 L-Alanine + 0.000215957 S-Adenosyl-L-methionine + 0.286451 L-Arginine + 0.233442 L-Asparagine + 0.233442 L-Aspartate + 52.4155 ATP + 0.00504062 Calcium + 0.00504062 Chloride + 0.000557809 Coenzyme A + 9.68419e-05 Co2+ + 0.129292 CTP + 0.000686609 Cu2+ + 0.0886878 L-Cysteine + 0.0253397 DATP + 0.0261638 DCTP + 0.0261638 DGTP + 0.0253397 DTTP + 0.000215957 Flavin adenine dinucleotide oxidized + 0.00650293 Fe2+ + 0.00756142 Fe3+ + 0.254849 L-Glutamine + 0.254849 L-Glutamate + 0.59329 Glycine + 0.208303 GTP + 47.0666 H2O + 0.0917461 L-Histidine + 0.281354 L-Isoleucine + 0.189029 Potassium + 0.436303 L-Leucine + 0.332324 L-Lysine + 0.148832 L-Methionine + 0.00840103 Magnesium + 0.000215957 5,10-Methylenetetrahydrofolate + 0.000669178 Mn2+ + 9.68419e-05 Menaquinol 8 + 0.00177318 Nicotinamide adenine dinucleotide + 0.000432883 Nicotinamide adenine dinucleotide phosphate + 0.179414 L-Phenylalanine + 0.214074 L-Proline + 0.000215957 Pyridoxal 5'-phosphate + 0.000215957 Riboflavin + 0.208977 L-Serine + 0.004201 Sulfate + 0.000215957 5,6,7,8-Tetrahydrofolate + 0.000215957 Thiamine diphosphate + 0.245675 L-Threonine + 0.0550478 L-Tryptophan + 0.133541 L-Tyrosine + 0.0968419 Undecaprenyl-diphospho-N-acetylmuramoyl-(N-acetylglucosamine)-L-ala-D-glu-meso-2,6-diaminopimeloyl-D-ala-D-ala + 0.139553 UTP + 0.409798 L-Valine + 0.000330231 Zinc => 52.2462 ADP + 52.2462 H+ + 52.242 Phosphate + 0.749462 Diphosphate